Organism: Chondrus crispus
Source: MapMan bin assignment (Mercator4 X4, Ensembl Plants 39)

Genes assigned to this bin (1):
- CHC_T00002266001 (hypothetical protein)

MapMan bin: Protein translocation > mitochondrion > inner mitochondrion membrane TIM translocation system > Tim44 component
Identifier: 23.2.3.3
Parent bin: Protein translocation > mitochondrion > inner mitochondrion membrane TIM translocation system
